L-valine biosynthesis in Pseudoalteromonas byunsanensis

Class: Amino-acid biosynthesis. Proteins placed by automatic annotation (unreviewed entries).

Sub-pathway: L-valine from pyruvate
Step 1 of 4: acetolactate synthase (EC 2.2.1.6). Genes: BIW53_14715 (A0A1S1N2U6), BIW53_14720 (A0A1S1N4H6), BIW53_07465 (A0A1S1NA28)
  2 pyruvate + H(+) = (2S)-2-acetolactate + CO2 [RHEA:25249]
Step 2 of 4: ketol-acid reductoisomerase (NADP(+)) (EC 1.1.1.86); ketol-acid reductoisomerase [NAD(P)(+)] (EC 1.1.1.383). Genes: ilvC (BIW53_08900, A0A1S1N909)
  (2R)-2,3-dihydroxy-3-methylbutanoate + NADP(+) = (2S)-2-acetolactate + NADPH + H(+) [RHEA:22068]
  (2R,3R)-2,3-dihydroxy-3-methylpentanoate + NADP(+) = (S)-2-ethyl-2-hydroxy-3-oxobutanoate + NADPH + H(+) [RHEA:13493]
Step 3 of 4: dihydroxy-acid dehydratase (EC 4.2.1.9). Genes: ilvD (BIW53_07450, A0A1S1NA67)
  (2R)-2,3-dihydroxy-3-methylbutanoate = 3-methyl-2-oxobutanoate + H2O [RHEA:24809]
  (2R,3R)-2,3-dihydroxy-3-methylpentanoate = (S)-3-methyl-2-oxopentanoate + H2O [RHEA:27694]
Step 4 of 4: branched-chain-amino-acid transaminase (EC 2.6.1.42). Genes: ilvE (BIW53_07455, A0A1S1N9M8)
  L-leucine + 2-oxoglutarate = 4-methyl-2-oxopentanoate + L-glutamate [RHEA:18321]
  L-valine + 2-oxoglutarate = 3-methyl-2-oxobutanoate + L-glutamate [RHEA:24813]
  L-isoleucine + 2-oxoglutarate = (S)-3-methyl-2-oxopentanoate + L-glutamate [RHEA:24801]
